Carbohydrate-active enzymes of one genome, by CAZy family (locus or protein name [GenBank protein]).
Glycoside Hydrolases (GH) in 45 proteins; GlycosylTransferases (GT) in 37 proteins; Polysaccharide Lyases (PL) in 2 proteins; Carbohydrate Esterases (CE) in 6 proteins; Carbohydrate-Binding Modules (CBM) in 12 proteins

GH3 (2): G7939_06510 (NagZ) [QIK23100.1]; G7939_04240 [QIK25169.1]
GH5 (1): G7939_19770 [QIK25687.1]
GH6+CBM2 (1): G7939_22765 [QIK26784.1]
GH13 (2): G7939_19400 (TreY) [QIK25622.1]; G7939_19375 (TreS) [QIK25617.1]
GH15 (1): G7939_08560 [QIK23462.1]
GH18+CBM5 (1): G7939_19200 [QIK25588.1]
GH23 (5): G7939_06045 [QIK23009.1]; G7939_12125 [QIK24096.1]; G7939_14800 [QIK24588.1]; G7939_03940 [QIK22644.1]; G7939_00475 [QIK25123.1]
GH23+CBM50 (1): G7939_10190 [QIK23749.1]
GH24 (3): G7939_05205 [QIK22864.1]; G7939_05610 [QIK22933.1]; G7939_22620 [QIK26173.1]
GH28 (3): G7939_24280 [QIK26462.1]; G7939_24040 [QIK26422.1]; G7939_09200 [QIK23572.1]
GH31 (1): G7939_06595 [QIK23113.1]
GH32 (1): G7939_18320 [QIK25430.1]
GH37 (1): G7939_19190 (TreA) [QIK25586.1]
GH73 (1): G7939_18845 (FlgJ) [QIK25523.1]
GH77 (1): G7939_19395 (MalQ) [QIK25621.1]
GH102 (1): G7939_15130 [QIK24641.1]
GH103 (2): G7939_05825 (MltB) [QIK22968.1]; G7939_18100 [QIK25389.1]
GH135 (1): G7939_20290 [QIK25772.1]
GH166+CE21 (2): G7939_12050 [QIK24084.1]; G7939_16605 [QIK24904.1]
GH186 (3): G7939_16215 [QIK24836.1]; G7939_19265 [QIK25597.1]; G7939_15295 [QIK24673.1]
GH191 (1): G7939_11895 [QIK25257.1]
GHnc (4): G7939_24080 [QIK26807.1]; G7939_15235 [QIK24661.1]; G7939_18245 [QIK25417.1]; G7939_09065 (MltG) [QIK23547.1]
GHnc+GH13 (1): G7939_19370 [QIK25616.1]
GT1 (1): G7939_14235 [QIK25283.1]
GT2 (11): G7939_18765 [QIK26715.1]; G7939_19135 (PgaC) [QIK25577.1]; G7939_15300 (MdoH) [QIK24674.1]; G7939_18660 [QIK25489.1]; G7939_03820 [QIK25162.1]; G7939_07870 [QIK23338.1]; G7939_11685 [QIK24015.1]; G7939_03830 [QIK22625.1]; G7939_11690 [QIK24016.1]; G7939_02475 [QIK22387.1]; G7939_11695 [QIK24017.1]
GT4 (6): G7939_24850 [QIK26552.1]; G7939_23050 [QIK26241.1]; G7939_11095 [QIK25247.1]; G7939_12025 [QIK24079.1]; G7939_24870 [QIK26556.1]; G7939_14225 (fragment) [QIK25282.1]
GT5 (1): G7939_19365 (GlgA) [QIK25615.1]
GT9 (3): G7939_03165 (WaaF) [QIK22514.1]; G7939_03850 (WaaC) [QIK22628.1]; G7939_23045 (WaaC) [QIK26240.1]
GT19 (1): G7939_08355 (LpxB) [QIK23429.1]
GT20 (2): G7939_25295 (OtsA) [QIK26629.1]; G7939_23545 (OtsA) [QIK26329.1]
GT28 (1): G7939_14950 (MurG) [QIK24613.1]
GT30 (1): G7939_03855 [QIK22629.1]
GT32 (1): G7939_18655 [QIK25488.1]
GT51 (2): G7939_15770 [QIK24758.1]; G7939_14605 (MtgA) [QIK24552.1]
GT83 (2): G7939_17880 [QIK26702.1]; G7939_07885 [QIK23341.1]
GT104 (1): G7939_06520 (EarP) [QIK23101.1]
GT119 (2): G7939_14955 (FtsW) [QIK24614.1]; G7939_00345 (RodA) [QIK22000.1]
GT121 (1): G7939_11700 [QIK24018.1]
GT122 (1): G7939_03825 [QIK25163.1]
PL3 (1): G7939_14600 [QIK24551.1]
PLnc (1): G7939_24855 [QIK26553.1]
CE4 (1): G7939_11280 (PuuE) [QIK23945.1]
CE4+GH153 (1): G7939_19140 (PgaB) [QIK26719.1]
CE8 (1): G7939_19860 [QIK26732.1]
CE11 (1): G7939_14915 [QIK24606.1]
CBM32 (1): G7939_19180 [QIK25584.1]
CBM48+GH13 (3): G7939_19390 (TreZ) [QIK25620.1]; G7939_19380 (GlgB) [QIK25618.1]; G7939_19385 (GlgX) [QIK25619.1]
CBM50 (4): G7939_00375 [QIK22006.1]; G7939_07280 [QIK23232.1]; G7939_11410 (LysM) [QIK23964.1]; G7939_06555 [QIK23105.1]
CBM63 (1): G7939_04485 [QIK22744.1]

The entry described above is Ralstonia solanacearum 204.